Clusters of the STRING functional association network
Organism: Allofournierella massiliensis

Glutamate biosynthetic process, and Cytochrome-c3 hydrogenase, gamma subunit: EDD77_10831, GCA_001486665_02980, EDD77_102146, GCA_001486665_03000, EDD77_102167
De novo UMP biosynthetic process: pyrB, EDD77_11481, pyrF, pyrK, pyrD, pyrE, carA, carB, EDD77_11932, EDD77_102153
De novo UMP biosynthetic process: EDD77_11481, pyrF, pyrK, pyrD, pyrE
Mixed, incl. Fatty acid metabolism, and Fatty acid metabolism: acpS, EDD77_13622, EDD77_13621, EDD77_11859, EDD77_12065, EDD77_1277, EDD77_11417, acpP, EDD77_11564, acpP-2, EDD77_10220, EDD77_10221, accD, accA, fabH, EDD77_10225, EDD77_10226, EDD77_10227, EDD77_10228, EDD77_10229, EDD77_10230, EDD77_10231, EDD77_10232, EDD77_106121, EDD77_106120, EDD77_106119, EDD77_106118, EDD77_106117, EDD77_106116, EDD77_1056
Mixed, incl. Fatty acid metabolism, and Nitronate monooxygenase: acpS, EDD77_13622, EDD77_13621, EDD77_11859, EDD77_12065, EDD77_1277, EDD77_11417, acpP, EDD77_11564, acpP-2, EDD77_10220, EDD77_10221, accD, accA, fabH, EDD77_10225, EDD77_10226, EDD77_10227, EDD77_10228, EDD77_10229, EDD77_10230, EDD77_10231, EDD77_10232, EDD77_1056
Fatty acid metabolism, and Nitronate monooxygenase: EDD77_11859, EDD77_12065, EDD77_1277, EDD77_10220, EDD77_10221, accD, accA, fabH, EDD77_10225, EDD77_10226, EDD77_10227, EDD77_10228, EDD77_10229, EDD77_10230, EDD77_1056
Structural constituent of ribosome: rplS, rpmI, rplT, rpsU, efp, rpsT, rpmH, rpmG, rplK, rplA, rplJ, rplL, EDD77_11774, rpsO, rpmB, rplQ, rpsK, rpmJ, rpsZ, rpsP, rpmE, rpsL, rpsG, era, EDD77_1259, rpsB, rpsF, rpsR, rpmA, rplU, rpsI, rplM, lepA, rpmF, rplI
Fatty acid metabolism: EDD77_10220, EDD77_10221, accD, accA, fabH, EDD77_10227, EDD77_10228, EDD77_10229, EDD77_10230, EDD77_1056
Fatty acid synthase activity, and Short-chain dehydrogenase/reductase, conserved site: EDD77_10227, EDD77_10228, EDD77_10229, EDD77_10230, EDD77_1056
CoA carboxylase activity: EDD77_10220, EDD77_10221, accD, accA, fabH
Structural constituent of ribosome: rplS, rpmI, rplT, rpsU, efp, rpsT, rpmH, rpmG, rplK, rplA, rplJ, rplL, rpmB, rplQ, rpmJ, rpmE, EDD77_1259, rpsR, rpmA, rplU, rplM, rpmF, rplI
MBOAT, membrane-bound O-acyltransferase family, and DHHW protein: EDD77_13622, EDD77_13621, EDD77_11417, EDD77_11564, acpP-2
Mixed, incl. Biosynthesis of ansamycins, and Phosphopantetheine: EDD77_106120, EDD77_106119, EDD77_106118, EDD77_106117, EDD77_106116
Structural constituent of ribosome: rplS, rpmI, rplT, rpmG, rplK, rplA, rplJ, rplL, rpmB, rplQ, rpmJ, rpsR, rpmA, rplU, rplM, rpmF, rplI
Crp-type HTH domain, and Short-chain dehydrogenase/reductase, conserved site: EDD77_12117, EDD77_12118, EDD77_10727, EDD77_10728, EDD77_10729, EDD77_10174, EDD77_10196, EDD77_12430, EDD77_11581, EDD77_11356
Crp-type HTH domain: EDD77_10174, EDD77_10196, EDD77_12430, EDD77_11581, EDD77_11356
Mixed, incl. Detoxification, and Cell redox homeostasis: EDD77_12112, EDD77_103111, EDD77_13625, EDD77_1425, EDD77_11865, EDD77_1347, EDD77_1603, EDD77_10818, EDD77_10854, EDD77_108121, EDD77_1015, EDD77_1016, EDD77_10159, EDD77_101168, EDD77_101171, EDD77_1483, EDD77_110113, EDD77_110110, EDD77_110109, EDD77_11049, msrB, EDD77_11355, EDD77_102156, EDD77_106113, EDD77_10654, EDD77_10510, EDD77_13234, EDD77_1575, EDD77_11634
Mixed, incl. Redox-active center, and Hydrogen sulfide metabolic process: EDD77_11865, EDD77_1347, EDD77_10818, EDD77_10854, EDD77_1015, EDD77_1016, EDD77_101168, EDD77_101171, EDD77_110113, EDD77_110110, EDD77_110109, msrB, EDD77_11355, EDD77_106113, EDD77_10654, EDD77_13234, EDD77_1575, EDD77_11634
Redox-active center, and Response to superoxide: EDD77_1015, EDD77_1016, EDD77_110113, EDD77_110110, EDD77_110109, EDD77_11355, EDD77_1575
Ribosomal protein: rplS, rpmI, rplT, rplK, rplA, rplJ, rplL, rplQ, rpmA, rplU, rplM
Rhodanese-like domain, and Antibiotic biosynthetic process: EDD77_1347, EDD77_10818, EDD77_101171, EDD77_10654, EDD77_11634
Mixed, incl. Large ribosomal subunit rRNA binding, and Translation regulation: rplK, rplA, rplJ, rplL, rplQ, rplM
Rubredoxin-like domain, and Desulfoferrodoxin: EDD77_12112, EDD77_103111, EDD77_13625, EDD77_1425, EDD77_1603, EDD77_108121, EDD77_10159, EDD77_1483, EDD77_11049, EDD77_102156, EDD77_10510
Ferredoxin hydrogenase activity, and Desulfoferrodoxin: EDD77_103111, EDD77_1425, EDD77_108121, EDD77_11049, EDD77_10510
Mixed, incl. Nucleoside monophosphate metabolic process, and Cellular modified amino acid metabolic process: EDD77_12121, EDD77_12122, EDD77_103142, EDD77_10348, EDD77_10347, purD, EDD77_10345, EDD77_10344, purN, purM, purF, purC, purE, EDD77_10722, EDD77_10725, EDD77_10796, EDD77_1439, EDD77_11818, upp, EDD77_11486, EDD77_1094, udk, EDD77_10972, psuG, fhs, EDD77_10834, dut, EDD77_101182, EDD77_11243, EDD77_11945, EDD77_110111, EDD77_11018, thyX, EDD77_14117, purF-2, purA, adk, EDD77_11594, EDD77_11556, EDD77_11338, EDD77_10443, EDD77_1394, EDD77_10236, glyA, EDD77_1515, folD, EDD77_10694, EDD77_10687, EDD77_10686, EDD77_10685, EDD77_10656, EDD77_10624, tdk, gmk-2
Pyrimidine metabolism, and Phosphoprotein phosphatase activity: EDD77_103142, EDD77_10722, EDD77_10725, EDD77_10796, EDD77_11818, upp, EDD77_11486, udk, EDD77_10972, psuG, EDD77_10834, dut, EDD77_101182, EDD77_11243, EDD77_11945, EDD77_110111, EDD77_11018, thyX, EDD77_11556, EDD77_11338, EDD77_10443, EDD77_1394, EDD77_1515, EDD77_10694, EDD77_10687, EDD77_10686, EDD77_10685, EDD77_10656, EDD77_10624, tdk
Mixed, incl. Nucleoside metabolic process, and UMP salvage: EDD77_103142, EDD77_10722, EDD77_10725, upp, EDD77_11486, udk, EDD77_10972, psuG, EDD77_10834, EDD77_101182, EDD77_11243, EDD77_11945, EDD77_110111, EDD77_11556, EDD77_10443, EDD77_1394, EDD77_10694, EDD77_10687, EDD77_10686, EDD77_10685, EDD77_10656
Mixed, incl. UMP salvage, and Phosphorylase superfamily: upp, udk, EDD77_10972, psuG, EDD77_10834, EDD77_11945, EDD77_10443, EDD77_1394, EDD77_10694, EDD77_10687, EDD77_10686, EDD77_10656
UMP salvage, and Pyrimidine nucleoside metabolic process: upp, udk, EDD77_11945, EDD77_10694, EDD77_10687, EDD77_10686, EDD77_10656
Toll-like Receptor Cascades, and STAS domain: EDD77_10722, EDD77_11486, EDD77_110111, EDD77_11556, EDD77_10685
Deoxyribose phosphate biosynthetic process, and MafB19-like deaminase: EDD77_10796, EDD77_11818, EDD77_11018, thyX, tdk
Purine nucleoside monophosphate metabolic process, and Folic acid-containing compound metabolic process: EDD77_12121, EDD77_12122, EDD77_10348, EDD77_10347, purD, EDD77_10345, EDD77_10344, purN, purM, purF, purC, purE, EDD77_1439, EDD77_1094, fhs, EDD77_14117, purF-2, purA, adk, EDD77_11594, EDD77_10236, glyA, folD, gmk-2
Purine biosynthesis, and Folic acid-containing compound metabolic process: EDD77_10348, EDD77_10347, purD, EDD77_10345, EDD77_10344, purN, purM, purF, purC, purE, EDD77_1094, fhs, EDD77_14117, purF-2, purA, EDD77_11594, EDD77_10236, glyA, folD
Purine biosynthesis: EDD77_10348, EDD77_10347, purD, purN, purM, purF, purC, purE, purF-2, purA, EDD77_10236
Purine biosynthesis: EDD77_10347, purD, purN, purM, purF-2
Folic acid-containing compound metabolic process: EDD77_1094, fhs, EDD77_14117, EDD77_11594, glyA, folD
Ribonucleoside-diphosphate reductase complex, and AMP salvage: EDD77_12121, EDD77_12122, EDD77_1439, adk, gmk-2
Mixed, incl. Pyridine nucleotide biosynthetic process, and NAD+ binding: nadD, EDD77_12026, EDD77_11450, EDD77_10935, EDD77_11735, cinA, nadE, cobB, EDD77_11218, EDD77_1103, EDD77_13228, EDD77_11663
NAD biosynthetic process: nadD, EDD77_12026, EDD77_11450, nadE, EDD77_13228
Mixed, incl. Aspartate family amino acid metabolic process, and Cysteine and methionine metabolism: EDD77_12632, dsdA, EDD77_10399, metAA, EDD77_10325, EDD77_10780, EDD77_107103, dapA, dapB, EDD77_1182, EDD77_13719, EDD77_13720, EDD77_13721, EDD77_13722, EDD77_13723, EDD77_13727, EDD77_13728, dapH, dapA-2, EDD77_11126, EDD77_11120, EDD77_11111, EDD77_11446, EDD77_10999, EDD77_109100, EDD77_109101, dapF, EDD77_101117, EDD77_101118, EDD77_101119, EDD77_101120, EDD77_101127, EDD77_101186, EDD77_11570, GCA_001486665_02683, EDD77_1049, cysS, EDD77_10237, EDD77_10238, serC, EDD77_10240, EDD77_10241, EDD77_102147, EDD77_102148, EDD77_102149, EDD77_102150, EDD77_106126, thrB, EDD77_106124, EDD77_106123, EDD77_13227, EDD77_11629, EDD77_11628, EDD77_11627
